Organism: Oryza sativa Kitaake
Source: MapMan bin assignment (PLAZA 5.0)

Genes assigned to this bin (2):
- OsKitaake02g221800
- OsKitaake04g157900

MapMan bin: Protein homeostasis > ubiquitin-proteasome system > ubiquitin-fold protein conjugation > ubiquitin conjugation (ubiquitylation) > ubiquitin-ligase E3 activities > RING-domain E3 ligase activities > RING-C2-class E3 ligase
Identifier: 19.2.2.1.4.3.1
Parent bin: Protein homeostasis > ubiquitin-proteasome system > ubiquitin-fold protein conjugation > ubiquitin conjugation (ubiquitylation) > ubiquitin-ligase E3 activities > RING-domain E3 ligase activities
